Organism: Homo sapiens

Components:
GALE (UDP-glucose 4-epimerase, UniProt Q14376)
DACT3 (Dapper homolog 3, UniProt Q96B18)

hu.MAP: huMAP3_00312.1
Evidence: machine learning method evidence used in automatic assertion (ECO:0008004)

Complex: Predicted complex DACT3-GALE
Complex Portal accession: CPX-14307